Phosphatidylethanolamine biosynthesis in Catenovulum maritimum

Class: Phospholipid metabolism. Proteins placed by automatic annotation (unreviewed entries).

Sub-pathway: phosphatidylethanolamine from CDP-diacylglycerol
Step 2 of 2: phosphatidylserine decarboxylase (EC 4.1.1.65). Genes: psd (XM47_16290, A0A0J8GS00)
  a 1,2-diacyl-sn-glycero-3-phospho-L-serine + H(+) = a 1,2-diacyl-sn-glycero-3-phosphoethanolamine + CO2 [RHEA:20828]
